Mospd2
Organism: Mus musculus (translated from human by orthology)
Identifier: B1AU74

Regulation collected from pathway and interaction resources:
- Binding partners, no direction known: Osbpl1a [ELM, HINT, IntAct; PMID 29858488, 33124732]; Stard3 [HINT, IntAct; PMID 33124732, 29858488]; Stard3nl [ELM, IntAct; PMID 24105263, 29858488]